Organism: Streptomyces auratus AGR0001. Proteins placed by automatic annotation (unreviewed entries).

Sub-pathway: 5-aminolevulinate from L-glutamyl-tRNA(Glu)
Step 1 of 2: glutamyl-tRNA reductase (EC 1.2.1.70). Genes: hemA (SU9_015505, J2JZR3)
  (S)-4-amino-5-oxopentanoate + tRNA(Glu) + NADP(+) = L-glutamyl-tRNA(Glu) + NADPH + H(+) [RHEA:12344]
Step 2 of 2: glutamate-1-semialdehyde 2,1-aminomutase (EC 5.4.3.8). Genes: hemL (SU9_015375, A0A8B1P0R1)
  (S)-4-amino-5-oxopentanoate = 5-aminolevulinate [RHEA:14265]

Sub-pathway: coproporphyrinogen-III from 5-aminolevulinate
Step 1 of 4: porphobilinogen synthase (EC 4.2.1.24). Genes: hemB (SU9_015480, A0A8B1P3E4)
  2 5-aminolevulinate = porphobilinogen + 2 H2O + H(+) [RHEA:24064]
Step 4 of 4: uroporphyrinogen decarboxylase (EC 4.1.1.37). Genes: hemE (SU9_027235, J2K707)
  uroporphyrinogen III + 4 H(+) = coproporphyrinogen III + 4 CO2 [RHEA:19865]

Pathway: protoporphyrin-IX biosynthesis (porphyrin-containing compound metabolism) in Streptomyces auratus AGR0001.
